Histidine metabolism in Chryseobacterium angstadtii KM
Subsystem of EMBL GEMs Chryseobacterium angstadtii KM, a genome-scale metabolic model of Chryseobacterium angstadtii KM. It holds 15 reactions and 16 genes.
The model file names no subsystems; reactions are grouped by the subsystem or pathway that their identifiers have in BiGG, VMH, KEGG or MetaCyc, so a group may be only a fragment of its pathway.

1. Allantoate amidinohydrolase  reversible (ALLTAHr), EC 3.5.3.4
   Allantoate + H2O <=> (-)-Ureidoglycolate + Urea  (cytosol)

2. Phosphoribosylpyrophosphate synthetase (PRPPS), EC 2.7.6.1
   ATP + Alpha-D-Ribose 5-phosphate <=> AMP + H+ + 5-Phospho-alpha-D-ribose 1-diphosphate  (cytosol)
   Genes: WP_048505023.1

3. ATP phosphoribosyltransferase (ATPPRT), EC 2.4.2.17
   ATP + 5-Phospho-alpha-D-ribose 1-diphosphate => Diphosphate + 1-(5-Phosphoribosyl)-ATP  (cytosol)
   Genes: WP_048507740.1

4. Phosphoribosyl-ATP pyrophosphatase (PRATPP), EC 3.6.1.31
   H2O + 1-(5-Phosphoribosyl)-ATP => H+ + Diphosphate + 1-(5-Phosphoribosyl)-AMP  (cytosol)
   Genes: WP_048507741.1 or WP_048507746.1

5. Phosphoribosyl-AMP cyclohydrolase (PRAMPC), EC 3.5.4.19
   H2O + 1-(5-Phosphoribosyl)-AMP => 1-(5-Phosphoribosyl)-5-[(5-phosphoribosylamino)methylideneamino]imidazole-4-carboxamide  (cytosol)
   Genes: WP_048507741.1 or WP_048507746.1

6. 1-(5-phosphoribosyl)-5-[(5-phosphoribosylamino)methylideneamino)imidazole-4-carboxamide isomerase (PRMICI), EC 5.3.1.16
   1-(5-Phosphoribosyl)-5-[(5-phosphoribosylamino)methylideneamino]imidazole-4-carboxamide <=> 5-[(5-phospho-1-deoxyribulos-1-ylamino)methylideneamino]-1-(5-phosphoribosyl)imidazole-4-carboxamide  (cytosol)
   Genes: WP_048507841.1

7. Imidazole-glycerol-3-phosphate synthase (IG3PS), EC 4.1.3.-
   L-Glutamine + 5-[(5-phospho-1-deoxyribulos-1-ylamino)methylideneamino]-1-(5-phosphoribosyl)imidazole-4-carboxamide => 5-Amino-1-(5-Phospho-D-ribosyl)imidazole-4-carboxamide + D-erythro-1-(Imidazol-4-yl)glycerol 3-phosphate + L-Glutamate + H+  (cytosol)
   Genes: WP_048507745.1 or (WP_048505863.1 and WP_048507744.1) or (WP_048505864.1 and WP_048507745.1)

8. Imidazoleglycerol-phosphate dehydratase (IGPDH), EC 4.2.1.19
   D-erythro-1-(Imidazol-4-yl)glycerol 3-phosphate => H2O + 3-(Imidazol-4-yl)-2-oxopropyl phosphate  (cytosol)
   Genes: WP_048507743.1

9. Histidinol-phosphate transaminase (HSTPT), EC 2.6.1.9
   L-Glutamate + 3-(Imidazol-4-yl)-2-oxopropyl phosphate => 2-Oxoglutarate + L-Histidinol phosphate  (cytosol)
   Genes: WP_048507742.1

10. Histidinol-phosphatase (HISTP), EC 3.1.3.15
   H2O + L-Histidinol phosphate => L-Histidinol + Phosphate  (cytosol)
   Genes: WP_048507743.1

11. Histidinol dehydrogenase (HISTD), EC 1.1.1.23
   H2O + L-Histidinol + 2 Nicotinamide adenine dinucleotide => 3 H+ + L-Histidine + 2 Nicotinamide adenine dinucleotide - reduced  (cytosol)
   Genes: WP_048507741.1

12. Histidase r (HISDr), EC 4.3.1.3
   L-Histidine => Ammonium + Urocanate  (cytosol)
   Genes: WP_048505486.1 or WP_048508819.1

13. Urocanase (URCN), EC 4.2.1.49
   H2O + Urocanate => 4-Imidazolone-5-propanoate  (cytosol)
   Genes: WP_048506646.1

14. Imidazolonepropionase (IZPN), EC 3.5.2.7
   H2O + 4-Imidazolone-5-propanoate => H+ + N-Formimidoyl-L-glutamate  (cytosol)
   Genes: WP_048508438.1

15. Formimidoylglutamase (FGLU), EC 3.5.3.8
   H+ + H2O + N-Formimidoyl-L-glutamate => L-Glutamate + Formamide  (cytosol)
   Genes: WP_048508639.1

Genes: WP_048507740.1, WP_048508639.1, WP_048505486.1, WP_048508819.1, WP_048507741.1, WP_048507743.1, WP_048507742.1, WP_048507745.1, WP_048505863.1, WP_048507744.1, WP_048505864.1, WP_048508438.1, WP_048507746.1, WP_048507841.1, WP_048505023.1, WP_048506646.1